Pathway: Cornified envelope formation - Streptomyces aureoverticillatus
KEGG pathway saov04382
Organism: Streptomyces aureoverticillatus (Prokaryotes > Bacteria > Actinomycetota > Streptomyces)
Genes are placed on KEGG's reference pathway by orthology. The organism may not use every step.
Class: Organismal Systems > Development and regeneration

Genes
G3H79_10670: 8-amino-7-oxononanoate synthase [K00654; EC 2.3.1.50]
G3H79_01305: hypothetical protein [K01481; EC 3.5.3.15]
G3H79_38490: hypothetical protein [K01481; EC 3.5.3.15]
G3H79_01900: aromatic amino acid lyase [K01745; EC 4.3.1.3]
hutH (G3H79_13135): histidine ammonia-lyase [K01745; EC 4.3.1.3]
